Formaldehyde degradation in Mesorhizobium erdmanii

Class: One-carbon metabolism. Proteins placed by automatic annotation (unreviewed entries).

Sub-pathway: formate from formaldehyde (glutathione route)
Step 1 of 3: S-(hydroxymethyl)glutathione synthase (EC 4.4.1.22). Genes: gfa (EB233_18455, A0A6M7UMU2)
  S-(hydroxymethyl)glutathione = glutathione + formaldehyde [RHEA:22488]
